3,4-dihydroxybenzoate biosynthesis in Streptomyces xanthii

Class: Aromatic compound metabolism. Proteins placed by automatic annotation (unreviewed entries).

Sub-pathway: 3,4-dihydroxybenzoate from 3-dehydroquinate
Step 2 of 2: 3-dehydroshikimate dehydratase (EC 4.2.1.118). Genes: IAG42_35025 (A0A7H1BHU9)
  3-dehydroshikimate = 3,4-dihydroxybenzoate + H2O [RHEA:24848]
